# Carbohydrate metabolism > starch metabolism > degradation > sugar translocation > glucose transporter (GlcT)

Organism: Cucumis sativus
Source: MapMan bin assignment (MapMan store resource 536)

Genes assigned to this bin (1):
- csav3_3g020210

Identifier: 3.2.3.4.2
Parent bin: Carbohydrate metabolism > starch metabolism > degradation > sugar translocation
